Vesicle trafficking > retrograde trafficking > Retromer-mediated protein recycling > BLOC-1 regulatory complex
Arabidopsis thaliana, MapMan bin assignment (MapMan store resource 532)

Identifier: 22.2.4.3
Parent bin: Vesicle trafficking > retrograde trafficking > Retromer-mediated protein recycling
Child terms with annotated genes: Vesicle trafficking > retrograde trafficking > Retromer-mediated protein recycling > BLOC-1 regulatory complex > component BLOS1 (1); Vesicle trafficking > retrograde trafficking > Retromer-mediated protein recycling > BLOC-1 regulatory complex > component BLOS2 (1)

Vesicle trafficking > retrograde trafficking > Retromer-mediated protein recycling > BLOC-1 regulatory complex > component BLOS1 (1):
- BLOS1 (GCN5L1 family protein)

Vesicle trafficking > retrograde trafficking > Retromer-mediated protein recycling > BLOC-1 regulatory complex > component BLOS2 (1):
- BLOS2 (biogenesis of lysosome organelles complex 1 subunit-like protein)
